2341080.3 (emmamglass/ProbioticsAndWomensHealth): Porphyrin and chlorophyll metabolism
Organism: Mycobacterium pseudokansasii
48 reactions and 68 genes.
The model file names no subsystems; reactions are grouped by the subsystem or pathway that their identifiers have in BiGG, VMH, KEGG or MetaCyc, so a group may be only a fragment of its pathway.
The model names genes by KEGG entries, such as mkn:MKAN_00675. These are probably homologs, not this organism's own genes.

1. Ferroxidase, Iron Ii:Oxygen Oxidoreductase (rxn31826_c), EC 1.16.3.1
   O2 + 4 H+ + 4 Fe2+ <-> 4 fe3 + 2 H2O  (cytosol)
   Genes: mkn:MKAN_00675 or mkn:MKAN_11600 or mkn:MKAN_10185 or mid:MIP_04152 or mkn:MKAN_14345

2. S-Adenosyl-L-Methionine:1-Precorrin-6Y C5,15-Methyltransferase (C-12-Decarboxylating) (rxn03491_c), EC 2.1.1.132
   Precorrin 6B + 2 S-Adenosyl-L-methionine <-> Precorrin 8 + CO2 + 2 S-Adenosyl-homocysteine + 2 H+  (cytosol)
   Genes: mkn:MKAN_01865 or afo:Afer_0808

3. Uroporphyrinogen Methyltransferase (rxn35413_c), EC 2.1.1.107
   UroporphyrinogenIII + 2 S-Adenosyl-L-methionine <-> 2 S-Adenosyl-homocysteine + H+ + Precorrin 2  (cytosol)
   Genes: xce:Xcel_1626 or mkn:MKAN_18495 or mkn:MKAN_24760

4. Precorrin 5 <=> Precorrin 6X (rxn03534_c), EC 2.1.1.152
   Precorrin 5 + H2O + S-Adenosyl-L-methionine <-> Precorrin 6A + S-Adenosyl-homocysteine + Acetate + 2 H+  (cytosol)
   Genes: mkn:MKAN_09045 or mbry:B1812_16085

5. S-Adenosyl-L-methionine:precorrin-3B C17-methyltransferase (rxn03513_c), EC 2.1.1.131
   Precorrin 3B + S-Adenosyl-L-methionine <-> Precorrin 4 + S-Adenosyl-homocysteine + 2 H+  (cytosol)
   Genes: mkn:MKAN_01830

6. precorrin-3B C17-methyltransferase (rxn04047_c), EC 2.1.1.131
   Cobalt-precorrin 3 + S-Adenosyl-L-methionine <-> Cobalt-precorrin 4 + S-Adenosyl-homocysteine + H+  (cytosol)
   Genes: mkn:MKAN_01830

7. S-Adenosyl-L-methionine:precorrin-4 C20-methyltransferase (rxn02775_c), EC 2.1.1.130
   S-Adenosyl-L-methionine + Precorrin 2 <-> Precorrin 3A + S-Adenosyl-homocysteine + H+  (cytosol)
   Genes: mkn:MKAN_01830

8. S-adenosyl-L-methionine:cobalt-factor-II C20-methyltransferase (rxn14270_c), EC 2.1.1.151
   Cobalt-precorrin 2 + S-Adenosyl-L-methionine <-> Cobalt-factor III + S-Adenosyl-homocysteine + H+  (cytosol)
   Genes: mkn:MKAN_01830

9. S-adenosyl-L-methionine:precorrin-4 C11 methyltransferase (rxn03514_c), EC 2.1.1.133
   S-Adenosyl-L-methionine + Precorrin 4 <-> Precorrin 5 + S-Adenosyl-homocysteine + H+  (cytosol)
   Genes: mkn:MKAN_01860

10. Precorrin-4 C11-Methyltransferase (rxn30072_c), EC 2.1.1.133
   S-Adenosyl-L-methionine + Cobalt-precorrin 4 <-> Cobalt-precorrin 5 + S-Adenosyl-homocysteine  (cytosol)
   Genes: mkn:MKAN_01860

11. S-Adenosyl-L-Methionine:Cobalt-Precorrin-5B (C1)-Methyltransferase (rxn07587_c), EC 2.1.1.195
   Cobalt-precorrin 5B + S-Adenosyl-L-methionine <-> S-Adenosyl-homocysteine + H+ + Cobalt-precorrin 6  (cytosol)
   Genes: pth:PTH_0951

12. precorrin-6A reductase (rxn04050_c), EC 1.3.1.54
   Cobalt-precorrin 6 + NADPH + 2 H+ <-> Cobalt-precorrin 6B + NADP  (cytosol)
   Genes: mkn:MKAN_01855

13. precorrin-3A,NADH:oxygen oxidoreductase (20-hydroxylating) (rxn03532_c), EC 1.14.13.83
   NADH + O2 + 2 H+ + Precorrin 3A <-> H2O + NAD + Precorrin 3B  (cytosol)
   Genes: mkn:MKAN_01820

14. precorrin-6Y:NADP+ oxidoreductase (rxn03492_c), EC 1.3.1.54
   NADP + Precorrin 6B <-> Precorrin 6A + NADPH + H+  (cytosol)
   Genes: mkn:MKAN_01855

15. S-Adenosyl-L-methionine:uroporphyrin-III C-methyltransferase (rxn02774_c), EC 1.3.1.76
   Precorrin 2 + NAD <-> Sirohydrochlorin + NADH + 2 H+  (cytosol)
   Genes: xce:Xcel_1626 or mkn:MKAN_24760

16. Sirohydrochlorin Ferrochelatase (rxn28987_c), EC 4.99.1.4
   Sirohydrochlorin + Fe2+ <-> Siroheme + 2 H+  (cytosol)
   Genes: xce:Xcel_1626 or mkn:MKAN_24760

17. Anaerobic Cobalt Chelatase (rxn37661_c), EC 4.99.1.3
   Co2+ + Sirohydrochlorin <-> 2 H+ + Cobalt-precorrin 2  (cytosol)
   Genes: strf:ASR50_09020 or kal:KALB_1452 or erz:ER308_09765

18. Precorrin 8X 11,12-methylmutase (rxn03512_c), EC 5.4.1.2, 5.4.99.61
   3 H+ + Precorrin 8 <-> Hydrogenobyrinate  (cytosol)
   Genes: mkn:MKAN_01825 or oac:Oscil6304_2048

19. rxn06887 (rxn06887_c), EC 6.3.5.9
   Hydrogenobyrinate + 2 H2O + 2 ATP + 2 L-Glutamine <-> Hydrogenobyrinate diamide + 2 ADP + 2 Phosphate + 2 L-Glutamate + 2 H+  (cytosol)
   Genes: agl:PYTT_2513 or mkn:MKAN_24755

20. adenosylcobyric acid synthase (glutamine-hydrolysing) (rxn03540_c), EC 6.3.5.10
   Adenosyl cobyrinate diamide + 4 H2O + 4 ATP + 4 L-Glutamine <-> Adenosylcobyric acid + 4 ADP + 4 Phosphate + 4 L-Glutamate + 4 H+  (cytosol)
   Genes: aey:CDG81_07335 or mkn:MKAN_24560

21. Cobyrinate:L-Glutamine Amido-Ligase (Adp-Forming) (rxn06979_c), EC 6.3.5.11
   Cobyrinate + 2 H2O + 2 ATP + 2 L-Glutamine <-> Cob(II)yrinate diamide + 2 ADP + 2 Phosphate + 2 L-Glutamate + 2 H+  (cytosol)
   Genes: agl:PYTT_2513 or mkn:MKAN_24755

22. Hydrogenobyrinic-Acid-A,C-Diamide:Cobalt Cobalt-Ligase (Adp-Forming) (rxn10476_c), EC 6.6.1.2
   H2O + ATP + Co2+ + Hydrogenobyrinate diamide <-> ADP + Phosphate + 5 H+ + Cob(II)yrinate diamide  (cytosol)
   Genes: mkn:MKAN_01805

23. Adenosylcobinamide-Phosphate Synthase (rxn24142_c), EC 6.3.1.10
   (R)-1-Aminopropan-2-yl phosphate + ATP + Adenosylcobyric acid <-> ADP + Phosphate + H+ + Adenosyl cobinamide phosphate  (cytosol)
   Genes: mkn:MKAN_03275

24. rxn04413 (rxn04413_c), EC 2.7.1.156
   GTP + Adenosyl cobinamide <-> Adenosyl cobinamide phosphate + GDP + H+  (cytosol)
   Genes: mkn:MKAN_20435 or fal:FRAAL5138 or mkn:MKAN_02945

25. Adenosyl cobinamide phosphate guanyltransferase (rxn03537_c), EC 2.7.7.62
   GTP + Adenosyl cobinamide phosphate <-> Adenosylcobinamide-GDP + PPi  (cytosol)
   Genes: mkn:MKAN_20435 or fal:FRAAL5138 or mkn:MKAN_02945

26. Cobs (rxn19322_c), EC 2.7.8.26
   alpha-Ribazole + Adenosylcobinamide-GDP <-> H+ + GMP + Calomide  (cytosol)
   Genes: mkn:MKAN_02955

27. Atp:Cob(I)Alamin Co-Beta-Adenosyltransferase (rxn08194_c), EC 2.5.1.17
   Cbl + ATP <-> Calomide + Triphosphate  (cytosol)
   Genes: mkn:MKAN_06320 or mkn:MKAN_24750

28. ATP:cobinamide Cobeta-adenosyltransferase (rxn05029_c), EC 2.5.1.17
   Cobinamide + ATP <-> Triphosphate + Adenosyl cobinamide  (cytosol)
   Genes: mkn:MKAN_06320 or mkn:MKAN_24750

29. ATP:cob(I)yrinic acid-a,c-diamide Cobeta-adenosyltransferase (rxn03535_c), EC 2.5.1.17
   Cob(I)yrinate diamide + ATP <-> Adenosyl cobyrinate diamide + Triphosphate  (cytosol)
   Genes: mkn:MKAN_06320 or mkn:MKAN_24750

30. Adenosyl cobinamide kinase (rxn03536_c), EC 2.7.1.156
   Adenosyl cobinamide + ATP <-> Adenosyl cobinamide phosphate + ADP + H+  (cytosol)
   Genes: mkn:MKAN_20435 or fal:FRAAL5138 or mkn:MKAN_02945

31. adenosylcobyric acid:(R)-1-aminopropan-2-ol ligase (ADP-forming) (rxn05054_c), EC 6.3.1.10
   1-Aminopropan-2-ol + ATP + Adenosylcobyric acid <-> ADP + Phosphate + H+ + Adenosyl cobinamide  (cytosol)
   Genes: mkn:MKAN_03275

32. (S)-4-Amino-5-oxopentanoate 4,5-aminomutase (rxn38136_c), EC 5.4.3.8
   L-Glutamate1-semialdehyde <-> 5-Aminolevulinate  (cytosol)
   Genes: kal:KALB_8419 or oac:Oscil6304_3226 or mshg:MSG_04342 or nfa:NFA_14400 or mkn:MKAN_18655

33. 5-Aminolevulinate hydro-lyase(adding 5-aminolevulinate and (rxn28081_c), EC 4.2.1.24
   2 5-Aminolevulinate -> 2 H2O + H+ + Porphobilinogen  (cytosol)
   Genes: mkn:MKAN_18500

34. (4-[2-carboxyethyl]-3-[carboxymethyl]pyrrol-2-yl)methyltransferase (hydrolysing) (rxn30743_c), EC 2.5.1.61, 4.3.1.8
   4 Porphobilinogen + H2O -> 4 NH3 + Hydroxymethylbilane  (cytosol)
   Genes: mkn:MKAN_18490

35. Hydroxymethylbilane hydro-lyase(cyclizing) (rxn31104_c), EC 4.2.1.75
   Hydroxymethylbilane <-> H2O + UroporphyrinogenIII  (cytosol)
   Genes: mkn:MKAN_16850 or ial:IALB_0540 or mll:B1R94_15525 or mkn:MKAN_18495

36. Uroporphyrinogen Iii Decarboxylase (rxn27432_c), EC 4.1.1.37
   4 H+ + UroporphyrinogenIII -> CoproporphyrinogenIII + 4 CO2  (cytosol)
   Genes: mkn:MKAN_25520

37. Coproporphyrinogen-Iii:S-Adenosyl-L-Methionine Oxidoreductase(Decarboxylating) (rxn32318_c), EC 1.3.98.3, 1.3.99.22
   2 S-Adenosyl-L-methionine + CoproporphyrinogenIII <-> 2 CO2 + 2 L-Methionine + ProtoporphyrinogenIX + 2 5'-Deoxyadenosine  (cytosol)
   Genes: tro:trd_1436 or csr:Cspa_c34350

38. Protoporphyrinogen Oxidase (Ppox) (rxn31241_c), EC 1.3.3.4
   2 ProtoporphyrinogenIX + 3 O2 <-> 6 H2O + 2 Protoporphyrin  (cytosol)
   Genes: scx:AS200_12280 or mkn:MKAN_25525 or mkn:MKAN_22950

39. FCLT (rxn30378_c), EC 4.99.1.1
   Protoporphyrin + Fe2+ <-> Heme + 2 H+  (cytosol)
   Genes: pra:PALO_09020 or mkn:MKAN_27245

40. Heme O Biosynthesis (rxn38143_c), EC 2.5.1.-
   H2O + Heme + Farnesyldiphosphate <-> hemeO + PPi + H+  (cytosol)
   Genes: mkn:MKAN_27025

41. Magnesium-protoporphyrin IX chelatase (rxn38539_c), EC 6.6.1.1
   Mg + H2O + ATP + Protoporphyrin <-> Mg-protoporphyrin IX + ADP + Phosphate + 3 H+  (cytosol)
   Genes: mkn:MKAN_24745 or mka:MK0192 or mtuh:I917_06755 or hnv:DDQ68_09685 or mkn:MKAN_08945

42. protoporphyrinogen IX:menaquinone oxidoreductase (rxn16331_c), EC 1.3.5.3
   ProtoporphyrinogenIX + 3 mql7 <-> Protoporphyrin + 3 Menaquinol  (cytosol)
   Genes: cez:CBP52_08235

43. RXN-5285 (rxn28309_c), EC 1.3.1.33
   Divinylprotochlorophyllide + NADPH + H+ <-> Divinyl chlorophyllide a + NADP  (cytosol)
   Genes: sync:CB0101_07640 or cgc:Cyagr_2400

44. Chlorophyllide-a:NADP+ 7,8-oxidoreductase (rxn02716_c), EC 1.3.1.33
   Chlorophyllide + NADP <-> Protochlorophyllide + NADPH + H+  (cytosol)
   Genes: sync:CB0101_07640 or cgc:Cyagr_2400

45. precorrin-8X methylmutase (rxn04052_c), EC 5.4.1.2, 5.4.99.60
   Cobalt-precorrin 8 <-> H+ + Cobyrinate  (cytosol)
   Genes: mkn:MKAN_01825 or oac:Oscil6304_2048

46. CobT (rxn38087_c), EC 2.4.2.21
   Dimethylbenzimidazole + Nicotinate ribonucleotide <-> H+ + Niacin + alpha-Ribazole 5'-phosphate  (cytosol)
   Genes: bpl:BURPS1106A_1037 or mkn:MKAN_02950 or bpsa:BBU_1201

47. alpha-ribazole 5-phosphate phosphatase (rxn03150_c), EC 3.1.3.73
   alpha-Ribazole 5'-phosphate + H2O -> alpha-Ribazole + Phosphate  (cytosol)
   Genes: mkn:MKAN_03240 or mir:OCQ_47910 or mid:MIP_07095 or cga:Celgi_1369

48. RXN-10642 (rxn35415_c), EC 4.1.1.37
   UroporphyrinogenI + 4 H+ -> CoproporphyrinogenI + 4 CO2  (cytosol)
   Genes: mkn:MKAN_25520

Genes: pra:PALO_09020, mkn:MKAN_27245, mkn:MKAN_00675, mkn:MKAN_11600, mkn:MKAN_10185, mid:MIP_04152, mkn:MKAN_14345, mkn:MKAN_20435, fal:FRAAL5138, mkn:MKAN_02945, aey:CDG81_07335, mkn:MKAN_24560, mkn:MKAN_01865, afo:Afer_0808, mkn:MKAN_24745, mka:MK0192, mtuh:I917_06755, hnv:DDQ68_09685, mkn:MKAN_08945, kal:KALB_8419, oac:Oscil6304_3226, mshg:MSG_04342, nfa:NFA_14400, mkn:MKAN_18655, mkn:MKAN_06320, mkn:MKAN_24750, scx:AS200_12280, mkn:MKAN_25525, mkn:MKAN_22950, xce:Xcel_1626, mkn:MKAN_24760, mkn:MKAN_18495, mkn:MKAN_09045, mbry:B1812_16085, mkn:MKAN_16850, ial:IALB_0540, mll:B1R94_15525, mkn:MKAN_03240, mir:OCQ_47910, mid:MIP_07095, cga:Celgi_1369, mkn:MKAN_01830, agl:PYTT_2513, mkn:MKAN_24755, mkn:MKAN_03275, strf:ASR50_09020, kal:KALB_1452, erz:ER308_09765, mkn:MKAN_18490, sync:CB0101_07640, cgc:Cyagr_2400, mkn:MKAN_18500, mkn:MKAN_01855, mkn:MKAN_01825, oac:Oscil6304_2048, bpl:BURPS1106A_1037, mkn:MKAN_02950, bpsa:BBU_1201, mkn:MKAN_25520, mkn:MKAN_27025, tro:trd_1436, csr:Cspa_c34350, mkn:MKAN_02955, mkn:MKAN_01860, pth:PTH_0951, cez:CBP52_08235, mkn:MKAN_01805, mkn:MKAN_01820